Pathway: Carbon fixation pathways in prokaryotes - Candidatus Ornithobacterium hominis
KEGG pathway ohm00720
Organism: Candidatus Ornithobacterium hominis (Prokaryotes > Bacteria > Bacteroidota > Ornithobacterium)
Projected from a reference pathway through KEGG orthologs, so not all of it need apply to this organism.
Only part of this genome's gene assignments is listed here.
Class: Metabolism > Energy metabolism

Carbon fixation is an important pathway for autotrophs living in various environments. Plants and cyanobacteria fix CO2 as organic compounds using solar energy mainly by the reductive pentose phosphate cycle (also called Calvin cycle, Calvin-Benson cycle, or Calvin-Benson-Bassham cycle). There are, at least, five additional carbon fixation pathways known to exist in autotrophic bacteria and archaea, which differ in reducing compounds, energy source, and oxygen sensitivity of enzymes. (i) The reductive citric acid cycle (Arnon-Buchanan cycle) is found in microaerophiles and anaerobes, such as green sulfur bacteria. In one complete turn of this cycle, four molecules of CO2 are fixed by the enzymes that are sensitive to oxygen, resulting in the production of one molecule of oxaloacetate, which is itself an intermediate of the cycle. (ii) The reductive acetyl-CoA pathway (Wood-Ljungdahl pathway) is found in strictly anaerobic bacteria and archaea (Proteobacteria, Planctomycetes, Spirochaetes, and Euryarchaeota), some of which are methane-forming. A bifunctional enzyme, carbon monoxide dehydrogenase/acetyl-CoA synthase, catalyzes the reactions from CO2 to CO and from CO2 to a methyl group, and then to generate acetyl-CoA. (iii) The 3-hydroxypropionate bicycle is found in some green non-sulphur bacteria of the family Chloroflexaceae. In one complete turn of this bicycle, three molecules of bicarbonate are converted into one molecule of pyruvate. In addition, this bicycle provides the secondary benefit of useful intermediates for biosynthesis: acetyl-CoA, glyoxylate, and succinyl-CoA. (iv) The hydroxypropionate-hydroxybutyrate cycle is found in aerobic Crenarchaeota, Acidianus, Metallosphaera, and Sulfolobales. Some of the intermediates and the carboxylation reactions are the same as in the 3-hydroxypropionate bicycle. One complete turn of this cycle generates two molecules of acetyl-CoA, one of which is reutilized in the the cycle and the other is removed for cell material biosynthesis. (v) The dicarboxylate-hydroxybutyrate cycle was named after its intermediates: succinate (a kind of dicarboxylate) and hydroxybutyrate. This cycle has been found only in Ignicoccus hospitals, a strictly anaerobic hyperthermophilic archaea. Recent genome study suggests that this cycle may exist in Desulfurococcales (to which Ignicoccus belongs) and Thermoproteales (a taxon close to the origin of archaea). The first half of the cycle, from acetyl-CoA to succinate-CoA, corresponds to the reductive citric acid cycle and the latter half of the cycle, from succinate-CoA to two molecules of acetyl-CoA, corresponds to the hydroxypropionate-hydroxybutyrate cycle.

Reactions:
  Acetyl-CoA => Malonyl-CoA. ATP + Acetyl-CoA + HCO3- <=> ADP + Orthophosphate + Malonyl-CoA (R00742, EC 6.4.1.2). Catalysed by acetyl-CoA carboxylase, biotin carboxylase subunit: accC (MSHRCOH1_08225); acetyl-CoA carboxylase carboxyl transferase subunit beta: accD (MSHRCOH1_06995); acetyl-CoA carboxylase biotin carboxyl carrier protein: accB (MSHRCOH1_08230).
  Succinate <=> Fumarate. Quinone + Succinate <=> Hydroquinone + Fumarate (R02164, EC 1.3.5.1). Catalysed by succinate dehydrogenase flavoprotein subunit: MSHRCOH1_02360; succinate dehydrogenase iron-sulfur subunit: MSHRCOH1_02365.
  Fumarate <=> (S)-Malate. (S)-Malate <=> Fumarate + H2O (R01082, EC 4.2.1.2). Catalysed by fumarate hydratase, class II: fumC (MSHRCOH1_00385).
  Acetyl-CoA => Pyruvate. 2 Reduced ferredoxin + Acetyl-CoA + CO2 + 2 H+ <=> 2 Oxidized ferredoxin + Pyruvate + CoA (R01196, EC 1.2.7.11). Catalysed by 2-oxoglutarate/2-oxoacid ferredoxin oxidoreductase subunit beta: MSHRCOH1_06360.
  Phosphoenolpyruvate => Oxaloacetate. Orthophosphate + Oxaloacetate <=> H2O + Phosphoenolpyruvate + CO2 (R00345, EC 4.1.1.31). Catalysed by phosphoenolpyruvate carboxylase: MSHRCOH1_06205.
  Succinate => Succinyl-CoA. ATP + Succinate + CoA <=> ADP + Orthophosphate + Succinyl-CoA (R00405, EC 6.2.1.5). Catalysed by succinyl-CoA synthetase alpha subunit: sucD (MSHRCOH1_01305); succinyl-CoA synthetase beta subunit: sucC (MSHRCOH1_02320).
  Succinyl-CoA => 2-Oxoglutarate. 2 Reduced ferredoxin + Succinyl-CoA + CO2 + 2 H+ <=> 2 Oxidized ferredoxin + 2-Oxoglutarate + CoA (R01197, EC 1.2.7.11, 1.2.7.3). Catalysed by 2-oxoglutarate/2-oxoacid ferredoxin oxidoreductase subunit beta: MSHRCOH1_06360.
  2-Oxoglutarate => Isocitrate. Isocitrate + NADP+ <=> 2-Oxoglutarate + CO2 + NADPH + H+ (R00267, EC 1.1.1.42). Catalysed by isocitrate dehydrogenase: MSHRCOH1_05400.
  Formate + Tetrahydrofolate => 10-Formyltetrahydrofolate. Tetrahydrofolate + Formate + ATP <=> ADP + Orthophosphate + 10-Formyltetrahydrofolate (R00943, EC 6.3.4.3). Catalysed by formate--tetrahydrofolate ligase: MSHRCOH1_04035.
  10-Formyltetrahydrofolate => 5,10-Methenyltetrahydrofolate. 5,10-Methenyltetrahydrofolate + H2O <=> 10-Formyltetrahydrofolate + H+ (R01655, EC 3.5.4.9). Catalysed by methylenetetrahydrofolate dehydrogenase (NADP+) / methenyltetrahydrofolate cyclohydrolase: folD (MSHRCOH1_08310).
  5,10-Methenyltetrahydrofolate => 5,10-Methylenetetrahydrofolate. 5,10-Methylenetetrahydrofolate + NADP+ <=> 5,10-Methenyltetrahydrofolate + NADPH (R01220, EC 1.5.1.5). Catalysed by methylenetetrahydrofolate dehydrogenase (NADP+) / methenyltetrahydrofolate cyclohydrolase: folD.
  5,10-Methylenetetrahydrofolate => 5-Methyltetrahydrofolate. 5-Methyltetrahydrofolate + NAD+ <=> 5,10-Methylenetetrahydrofolate + NADH + H+ (R07168, EC 1.5.1.54). Catalysed by methylenetetrahydrofolate reductase (NADH): metF (MSHRCOH1_04445).
  Acetyl-CoA <=> Acetyl phosphate. Acetyl-CoA + Orthophosphate <=> CoA + Acetyl phosphate (R00230, EC 2.3.1.8). Catalysed by phosphate acetyltransferase: pta (MSHRCOH1_04580).

Modules complete in this genome:
  Phosphate acetyltransferase-acetate kinase pathway, acetyl-CoA => acetate (M00579)
